Siroheme biosynthesis in Aspergillus transmontanensis

Class: Porphyrin-containing compound metabolism. Proteins placed by automatic annotation (unreviewed entries).

Sub-pathway: precorrin-2 from uroporphyrinogen III
Step 1 of 1: uroporphyrinogen-III C-methyltransferase (EC 2.1.1.107); precorrin-2 dehydrogenase (EC 1.3.1.76). Genes: BDV41DRAFT_468069 (A0A5N6VLE8)
  uroporphyrinogen III + 2 S-adenosyl-L-methionine = precorrin-2 + 2 S-adenosyl-L-homocysteine + H(+) [RHEA:32459]
  precorrin-2 + NAD(+) = sirohydrochlorin + NADH + 2 H(+) [RHEA:15613]

Sub-pathway: sirohydrochlorin from precorrin-2
Step 1 of 1: precorrin-2 dehydrogenase (EC 1.3.1.76). Genes: BDV41DRAFT_439252 (A0A5N6VLB6)
  precorrin-2 + NAD(+) = sirohydrochlorin + NADH + 2 H(+) [RHEA:15613]
